Pathway: Drug metabolism - other enzymes - Culicoides brevitarsis
KEGG pathway cbri00983
Organism: Culicoides brevitarsis (Eukaryotes > Animals > Insects > Diptera)
Projected from a reference pathway through KEGG orthologs, so not all of it need apply to this organism.
Class: Metabolism > Xenobiotics biodegradation and metabolism

Reactions:
- Capecitabine (JAN/USP/INN) => 5'-Deoxy-5-fluorocytidine. Capecitabine + H2O <=> 5'-Deoxy-5-fluorocytidine + 1-Pentanol + CO2 (R08220, EC 3.1.1.1). Catalysed by carboxylesterase 1: 134830546.
- 5'-Deoxy-5-fluorocytidine => Doxifluridine (JP19/INN). 5'-Deoxy-5-fluorocytidine + H2O <=> 5'-Deoxy-5-fluorouridine + Ammonia (R08221, EC 3.5.4.5). Catalysed by cytidine deaminase: 134832046.
- Fluorouracil (JP19/USP/INN) => 5,6-Dihydro-5-fluorouracil. 5-FU + NADPH + H+ <=> 5,6-Dihydro-5-fluorouracil + NADP+ (R08226, EC 1.3.1.2). Catalysed by dihydropyrimidine dehydrogenase (NADP+): su(r) (134833406).
- 5,6-Dihydro-5-fluorouracil => alpha-Fluoro-beta-ureidopropionic acid. 5,6-Dihydro-5-fluorouracil + H2O <=> alpha-Fluoro-beta-ureidopropionic acid (R08227, EC 3.5.2.2). Catalysed by dihydropyrimidinase: CRMP (134830641).
- alpha-Fluoro-beta-ureidopropionic acid => alpha-Fluoro-beta-alanine. alpha-Fluoro-beta-ureidopropionic acid + H2O <=> alpha-Fluoro-beta-alanine + CO2 + Ammonia (R08228, EC 3.5.1.6). Catalysed by beta-ureidopropionase: 134829476.
- Fluorouracil (JP19/USP/INN) <=> 5-Fluorouridine. 5-FU + alpha-D-Ribose 1-phosphate <=> 5-Fluorouridine + Orthophosphate (R08229, EC 2.4.2.3). Catalysed by uridine phosphorylase: 134833777.
- 5-Fluorouridine => 5-Fluorouridine monophosphate. 5-Fluorouridine + ATP <=> 5-Fluorouridine monophosphate + ADP (R08232, EC 2.7.1.48). Catalysed by uridine kinase: l(2)k01209 (134830449).
- 5-Fluorouridine monophosphate => 5-Fluorouridine diphosphate. ATP + 5-Fluorouridine monophosphate <=> ADP + 5-Fluorouridine diphosphate (R11891, EC 2.7.4.14). Catalysed by UMP-CMP kinase: Dak1 (134832061).
- 5-Fluorouridine diphosphate => 5-Fluorodeoxyuridine diphosphate. 5-Fluorodeoxyuridine diphosphate + Thioredoxin disulfide + H2O <=> 5-Fluorouridine diphosphate + Thioredoxin (R11893, EC 1.17.4.1). Catalysed by ribonucleoside-diphosphate reductase subunit M1: RnrL (134832628); ribonucleoside-diphosphate reductase subunit M2: RnrS (134831640), 134836261, 134836262.
- 5-Fluorodeoxyuridine diphosphate => 5-Fluorodeoxyuridine triphosphate. ATP + 5-Fluorodeoxyuridine diphosphate <=> ADP + 5-Fluorodeoxyuridine triphosphate (R11895, EC 2.7.4.6). Catalysed by nucleoside-diphosphate kinase: awd (134829618), nmdyn-D7 (134831006), nmdyn-D6 (134832713).
- 5-Fluorodeoxyuridine triphosphate => 5-Fluorodeoxyuridine monophosphate. 5-Fluorodeoxyuridine triphosphate + H2O <=> 5-Fluorodeoxyuridine monophosphate + Diphosphate (R11896, EC 3.6.1.23). Catalysed by dUTP diphosphatase: dUTPase (134830356).
- 5-Fluorodeoxyuridine monophosphate => 5-Fluorodeoxyuridine diphosphate. ATP + 5-Fluorodeoxyuridine monophosphate <=> ADP + 5-Fluorodeoxyuridine diphosphate (R11892, EC 2.7.4.14). Catalysed by UMP-CMP kinase: Dak1.
- 5-Fluorouridine diphosphate => 5-Fluorouridine triphosphate. ATP + 5-Fluorouridine diphosphate <=> ADP + 5-Fluorouridine triphosphate (R11894, EC 2.7.4.6). Catalysed by nucleoside-diphosphate kinase: awd, nmdyn-D7, nmdyn-D6.
- Fluorouracil (JP19/USP/INN) => 5-Fluorouridine monophosphate. 5-FU + 5-Phospho-alpha-D-ribose 1-diphosphate <=> 5-Fluorouridine monophosphate + Diphosphate (R08231, EC 2.4.2.10). Catalysed by uridine monophosphate synthetase: r-l (134834505).
- Mercaptopurine (INN) => 6-Thiourate. 6-Mercaptopurine + 2 H2O + 2 Oxygen <=> 6-Thiourate + 2 Hydrogen peroxide (R08235, EC 1.17.3.2). Catalysed by xanthine dehydrogenase/oxidase: ry (134827481), 134828729, 134830217, 134837825.
- 6-Thioinosine-5'-monophosphate => 6-Thioxanthine 5'-monophosphate. 6-Thioinosine-5'-monophosphate + NAD+ + H2O <=> 6-Thioxanthine 5'-monophosphate + NADH + H+ (R08240, EC 1.1.1.205). Catalysed by IMP dehydrogenase: ras (134834116).
- 6-Thioxanthine 5'-monophosphate => 6-Thioguanosine monophosphate. 6-Thioxanthine 5'-monophosphate + ATP + L-Glutamine + H2O <=> 6-Thioguanosine monophosphate + AMP + Diphosphate + L-Glutamate (R08244, EC 6.3.5.2). Catalysed by GMP synthase (glutamine-hydrolysing): bur (134829524).
- 6-Mercaptopurine ribonucleoside triphosphate => 6-Thioinosine-5'-monophosphate. 6-Mercaptopurine ribonucleoside triphosphate + H2O <=> 6-Thioinosine-5'-monophosphate + Diphosphate (R08243, EC 3.6.1.66). Catalysed by XTP/dITP diphosphohydrolase: 134829532.
- N-Acetylisoniazid => Isonicotinic acid + Acetylhydrazine. N-Acetylisoniazid + H2O <=> Acetylhydrazine + Isonicotinic acid (R08249, EC 3.1.1.1). Catalysed by carboxylesterase 1: 134830546.
- Hepatotoxins => R-S-Glutathione. Hepatotoxins + Glutathione <=> R-S-Glutathione (R11905, EC 2.5.1.18). Catalysed by glutathione S-transferase: 134827243, 134827912, 134828018, 134828774, GstD11 (134829103), 134830053, 134830611, 134831217, 134831611, 134831732, 134832301, 134832302, 134832787, 134832792, 134832793, 134833116, 134833977, 134834019, 134834924, 134836608, 134837278, 134837586, 134837875, 134837878, 134837879, 134838113.
- Isoniazid (JP19/USP/INN) => Hydrazine + Isonicotinic acid. Isoniazid + H2O <=> Isonicotinic acid + Hydrazine (R08251, EC 3.1.1.1). Catalysed by carboxylesterase 1: 134830546.
- Irinotecan (INN) => SN-38. Irinotecan + H2O <=> SN-38 + 1,4'-Bipiperidine-1'-carboxylic acid (R08255, EC 3.1.1.1). Catalysed by carboxylesterase 1: 134830546.
- SN-38 => SN38 glucuronide. SN-38 + UDP-glucuronate <=> SN38 glucuronide + UDP (R08259, EC 2.4.1.17). Catalysed by glucuronosyltransferase: 134827485, 134828788, 134829279, 134829696, 134830790, 134830972, 134831265, 134831525, 134833346, 134833355, 134833794, 134834051, 134834291, 134834311, 134834491, 134834859, 134835158, 134835159, 134835160, 134835955, 134836140.
- SN38 glucuronide => SN-38. SN38 glucuronide + H2O <=> SN-38 + D-Glucuronate (R08260, EC 3.2.1.31). Catalysed by beta-glucuronidase: 134838120.
- NPC => SN-38. NPC + H2O <=> SN-38 + 4-Amino-1-piperidinecarboxylic acid (R08258, EC 3.1.1.1). Catalysed by carboxylesterase 1: 134830546.

Other genes on the map:
- 134835161
